Nitrate reduction (assimilation) in Burkholderia pseudomallei K96243

Class: Nitrogen metabolism. Proteins placed by automatic annotation (unreviewed entries).

Other members. Genes: nirB (BPSS1243, Q63KX0), BPSL0512 (Q63XM7)
